Organism: Paenibacillus vortex V453. Proteins placed by automatic annotation (unreviewed entries).

Member: pyridoxal 5'-phosphate synthase (glutamine hydrolyzing) (EC 4.3.3.6). Genes: pdxS (PVOR_02531, A0A2R9T1E2)
  aldehydo-D-ribose 5-phosphate + D-glyceraldehyde 3-phosphate + L-glutamine = pyridoxal 5'-phosphate + L-glutamate + phosphate + 3 H2O + H(+) [RHEA:31507]
Member: pyridoxal 5'-phosphate synthase (glutamine hydrolyzing) (EC 4.3.3.6); glutaminase (EC 3.5.1.2). Genes: pdxT (PVOR_02536, A0A2R9T174)
  aldehydo-D-ribose 5-phosphate + D-glyceraldehyde 3-phosphate + L-glutamine = pyridoxal 5'-phosphate + L-glutamate + phosphate + 3 H2O + H(+) [RHEA:31507]
  L-glutamine + H2O = L-glutamate + NH4(+) [RHEA:15889]

Pathway: pyridoxal 5'-phosphate biosynthesis (cofactor biosynthesis) in Paenibacillus vortex V453.
